S-adenosyl-L-methionine biosynthesis in Streptomonospora nanhaiensis

Class: Amino-acid biosynthesis. Proteins placed by automatic annotation (unreviewed entries).

Sub-pathway: S-adenosyl-L-methionine from L-methionine
Step 1 of 1: methionine adenosyltransferase (EC 2.5.1.6). Genes: metK (HNR12_001171, A0A853BJL9)
  L-methionine + ATP + H2O = S-adenosyl-L-methionine + phosphate + diphosphate [RHEA:21080]
